2786956.3 (emmamglass/ProbioticsAndWomensHealth), a genome-scale metabolic model of Phocaeicola faecalis: subsystems with one or two reactions
The model file names no subsystems; reactions are grouped by the subsystem or pathway that their identifiers have in BiGG, VMH, KEGG or MetaCyc, so a group may be only a fragment of its pathway.
The model names genes by KEGG entries, such as emn:M876_15445. These are probably homologs, not this organism's own genes.

lactose degradation II
- 3-Ketolactose + H2O <-> beta-D-Glucose + 3-Keto-beta-D-galactose in the cytosol. 3-Ketolactose Hydrolase (EC 3.2.1.23), encoded by emn:M876_15445 or alus:STSP2_01427 or bdh:GV66_02215 or lyj:FKV23_15025 or lrs:PX52LOC_03356 or bfr:BF3375 or ttf:THTE_2820 or bdo:EL88_24125 or alus:STSP2_02465 or pbp:STSP1_00922 or alus:STSP2_02529 or bcac:CGC64_07215 or bvu:BVU_4134 or bvu:BVU_0536 or bfg:BF638R_0029 or bvu:BVU_3844 or csto:CGC58_06395 or bvu:BVU_0607.

Butirosin and neomycin biosynthesis
- FMN + NADPH + H+ <-> FMNH2 + NADP in the cytosol. FMN reductase (EC 1.5.1.-, 1.5.1.29, 1.5.1.38), encoded by vsh:BSZ05_22625 or bdo:EL88_15835 or mpi:Mpet_2012 or fpla:A4U99_00840.
- NAD + FMNH2 <-> NADH + FMN + H+ in the cytosol. FMNH2:NAD+ oxidoreductase (EC 1.5.1.-, 1.5.1.29, 1.5.1.39), encoded by mpi:Mpet_2012 or psil:PMA3_18105.

superpathway of (Kdo)2-lipid A biosynthesis
- D-Ribulose5-phosphate <-> D-Arabinose5-phosphate in the cytosol. D-Arabinose-5-Phosphate Aldose-Ketose-Isomerase (EC 5.3.1.13), encoded by bvu:BVU_1271.

Cyanoamino acid metabolism
- H2O + (R)-Prunasin <-> Mandelonitrile + ALPHA-D-GLUCOSE in the cytosol. (R)-Prunasin beta-D-glucohydrolase (EC 3.2.1.118), encoded by bdh:GV66_00745 or bfg:BF638R_0920 or salh:HMF8227_00894 or dori:FH5T_15670 or bcac:CGC64_08345 or noa:BKM31_32915 or bvu:BVU_0556.
- (R)-Prunasin + ALPHA-D-GLUCOSE <-> (R)-Amygdalin + H2O in the cytosol. amygdalin beta-glucosidase (EC 3.2.1.117), encoded by bdh:GV66_00745 or bfg:BF638R_0920 or salh:HMF8227_00894 or dori:FH5T_15670 or bcac:CGC64_08345 or noa:BKM31_32915 or bvu:BVU_0556.

Phenylpropanoid biosynthesis
- beta-D-Glucosyl-2-coumarinate + H2O <-> 2-Coumarinate + beta-D-Glucose in the cytosol. Beta-D-Glucosyl-2-Coumarinate Glucohydrolase (EC 3.2.1.21), encoded by bdh:GV66_00745 or bfg:BF638R_0920 or salh:HMF8227_00894 or dori:FH5T_15670 or bcac:CGC64_08345 or noa:BKM31_32915 or bvu:BVU_0556.
- 5-Hydroxyferuloyl-CoA + S-Adenosyl-L-methionine <-> Sinapoyl-CoA + S-Adenosyl-homocysteine + H+ in the cytosol. S-Adenosyl-L-Methionine:Caffeoyl-Coa 3-O-Methyltransferase (EC 2.1.1.104), encoded by bvu:BVU_0875.

Biosynthesis of unsaturated fatty acids
- 3-Oxostearoyl-CoA + NADPH + H+ <-> 3-Hydroxystearoyl-CoA + NADP in the cytosol. rxn07573 (EC 1.1.1.-), encoded by dwd:DSCW_59060 or hhy:Halhy_1942 or bvu:BVU_0384.

Fluorobenzoate degradation
- 5-Fluoromuconolactone + H2O <-> F- + 2 H+ + Maleylacetate in the cytosol. 5-fluoromuconolactone lactonohydrolase (EC 3.1.1.45), encoded by nod:FOH10_14140 or lgl:AO203_08880 or thc:TCCBUS3UF1_17280.
- 4-Fluoromuconolactone + H2O <-> 2 H+ + F- + Maleylacetate in the cytosol. 4-fluoromuconolactone lactonohydrolase (EC 3.1.1.45), encoded by nod:FOH10_14140 or lgl:AO203_08880 or thc:TCCBUS3UF1_17280.

N-Glycan biosynthesis
- GDP-mannose + Dolichyl phosphate + H+ <-> Dolichyl phosphate D-mannose + GDP in the cytosol. GDPmannose:dolichyl-phosphate O-beta-D-mannosyltransferase (EC 2.4.1.83), encoded by bvu:BVU_2259 or bfs:BF9343_3177.

enterobacterial common antigen biosynthesis
- Undecaprenylphosphate + UDP-N-acetylglucosamine <-> UMP + Undecaprenyl diphospho N-acetyl-glucosamine in the cytosol. Udp-N-Acetyl-D-Glucosamine:Undecaprenyl-Phosphate N-Acetyl-D-Glucosamine Phosphotransferase (EC 2.7.8.33), encoded by ffa:FFWV33_16615 or gme:Gmet_2161 or parc:CI960_03185 or gur:Gura_3046 or dti:Desti_2538.

Kdo transfer to lipid IVA III (Chlamydia)
- CMP-KDO + kdo2-lipid iva <-> Kdo3-lipid IVA + CMP + H+ in the cytosol. Cmp-3-Deoxy-D-Manno-Oct-2-Ulosonate:(Kdo)2-Lipid Iva 3-Deoxy-D-Manno-Oct-2-Ulosonate Transferase [(2->8) Glycosidic Bond-Forming] (EC 2.4.99.14), encoded by hhl:Halha_2401 or bvu:BVU_1476.

Aminobenzoate degradation
- Vanillin + H2O + NAD <-> Vanillate + NADH + 2 H+ in the cytosol. vanillin:NAD oxidoreductase (EC 1.2.1.67), encoded by phr:C6569_00880.
- Benzamide + H2O -> Benzoate + NH3 in the cytosol. Acylamide aminohydrolase (EC 3.5.1.4), encoded by lagg:B0E33_10030 or vei:Veis_0353.

Styrene degradation
- Acrylamide + H2O -> Acrylate + NH3 in the cytosol. Acrylamidase (EC 3.5.1.4), encoded by lagg:B0E33_10030 or vei:Veis_0353.
- Acetyl-CoA + Acrylate <-> Acrylyl-CoA + Acetate in the cytosol. rxn03799 (EC 2.8.3.12), encoded by acou:A5CBH24_21700.

Tryptophan metabolism
- Indole-3-acetamide + H2O -> Indoleacetate + NH3 in the cytosol. Indole Acetamide Hydrolase (EC 3.5.1.4), encoded by lagg:B0E33_10030 or vei:Veis_0353.

Glycosphingolipid biosynthesis - ganglio series
- GM2 + H2O <-> N-Acetyl-beta-D-galactosamine + GM3 in the cytosol. N-Acetyl-D-galactosaminyl-(N-acetylneuraminyl)-D-galactosyl-D- glucosylceramide N-acetylhexosaminohydrolase (EC 3.2.1.52), encoded by bvu:BVU_4138 or fgg:FSB75_00750 or gdj:Gdia_1396 or sor:SOR_1642 or bdo:EL88_09525 or bcac:CGC64_06040 or bvu:BVU_0085 or bfr:BF0740 or bcel:BcellWH2_03673 or bcel:BcellWH2_01811 or bvu:BVU_4136 or parc:CI960_10525 or bdo:EL88_10885 or ark:D6B99_12610 or bdo:EL88_22060 or bvu:BVU_2209.

pyruvate fermentation to acetate and lactate I
- NAD + CoA + Pyruvate <-> NADH + CO2 + Acetyl-CoA in the cytosol. Pyruvate Dehydrogenase (EC 1.2.1.-, 1.2.1.M10, 1.2.4.1), encoded by bdo:EL88_24795 or bdo:EL88_03190.

superpathway of cytosolic glycolysis (plants), pyruvate dehydrogenase and TCA cycle
- NAD + CoA + 2-Oxoglutarate <-> NADH + CO2 + Succinyl-CoA in the cytosol. 2-Oxoglutarate dehydrogenase complex (EC 1.2.1.M9, 1.2.4.2, 1.8.1.4), encoded by bdo:EL88_24795 or bdo:EL88_03190 or bdh:GV66_10530.

Carbon fixation in photosynthetic organisms
- D-fructose-6-phosphate + Glyceraldehyde3-phosphate <-> D-Xylulose5-phosphate + D-Erythrose4-phosphate in the cytosol. Transketolase, Putative (EC 2.2.1.1), encoded by bdo:EL88_04645.
- D-Erythrose4-phosphate + Glycerone-phosphate <-> Sedoheptulose 1,7-bisphosphate in the cytosol. Sedoheptulose 1,7-Bisphosphate D-Glyceraldehyde-3-Phosphate-Lyase (EC 4.1.2.-, 4.1.2.13), encoded by bth:BT_1691 or bdo:EL88_18555.

D-Alanine metabolism
- L-Alanine <-> D-Alanine in the cytosol. ALAR (EC 5.1.1.1), encoded by aps:CFPG_122.
- 2 D-Alanine + ATP -> Ala-Ala + ADP + Phosphate + H+ in the cytosol. ALAALAr (EC 6.3.2.4), encoded by hhy:Halhy_2387 or bvu:BVU_0547.

superpathway of seleno-compound metabolism
- O-Acetyl-L-serine + Selenide <-> Selenocysteine + Acetate in the cytosol. O3-Acetyl-L-serine acetate-lyase (adding hydrogen sulfide) (EC 2.5.1.47), encoded by bdh:GV66_02265 or pfla:Pflav_073950.

beta-alanine biosynthesis II
- ATP + CoA + Propionate -> PPi + AMP + H+ + Propionyl-CoA in the cytosol. Propionate--Coa Ligase (EC 6.2.1.1, 6.2.1.17), encoded by bvu:BVU_0574 or rch:RUM_09930.

Biosynthesis of type II polyketide products
- epsilon-Rhodomycin T + H2O <-> 15-Demethoxy-epsilon-rhodomycin + Methanol + H+ in the cytosol. epsilon-rhodomycin-T acylhydrolase, encoded by ag:AAA83422.
- Plicamycin -> 4'-keto-mithramycin + 2 H+ in the cytosol. R09354, encoded by ag:CAK50787.

molybdenum cofactor biosynthesis
- Molybdopterin + ATP <-> 5'-O-{[({[(5aR,8R,9aR)-2-amino-4-oxo-6-sulfanyl-7-sulfido-3,5,5a,8,9a,10-hexahydro-4H-pyrano[3,2-g]pteridin-8-yl]methoxy}phosphinato)oxy]phosphinato}adenosine + PPi in the cytosol. ATP:molybdopterin adenylyltransferase (EC 2.7.7.75), encoded by rpne:NCTC8284_03738.
- Molybdate + 5'-O-{[({[(5aR,8R,9aR)-2-amino-4-oxo-6-sulfanyl-7-sulfido-3,5,5a,8,9a,10-hexahydro-4H-pyrano[3,2-g]pteridin-8-yl]methoxy}phosphinato)oxy]phosphinato}adenosine + H+ <-> Mo-molybdopterin + H2O + AMP in the cytosol. Adenylyl-Molybdopterin:Molybdate Molybdate Transferase (Amp-Forming) (EC 2.10.1.1), encoded by iva:Isova_2221 or aai:AARI_04680.

Ether lipid metabolism
- Plasmenylethanolamine + H2O <-> 2-Acyl-1-(1-alkenyl)-sn-glycero-3-phosphate + H+ + Aminoethanol in the cytosol. R07385 (EC 3.1.4.4), encoded by fsi:Flexsi_0525 or ppul:RO07_21795.

Synthesis and degradation of ketone bodies
- (R)-3-Hydroxybutanoate + NAD <-> Acetoacetate + NADH + H+ in the cytosol. 3-Hydroxybutanoate:Nad+ Oxidoreductase, Glyoxysome (EC 1.1.1.30), encoded by ptp:RCA23_c10670.

dTDP-3-acetamido-alpha-D-fucose biosynthesis
- dTDP-3-amino-3,6-dideoxy-alpha-D-galactopyranose + Acetyl-CoA -> dTDP-3-N-acetyl-alpha-D-fucosamine + CoA + H+ in the cytosol. acetyl-CoA:dTDP-3-amino-3,6-dideoxy-alpha-D-galactopyranose 3-N-acetyltransferase (EC 2.3.1.197), encoded by ag:AAS55721.

cyanate degradation
- H+ + H2CO3 <-> H2O + CO2 in the cytosol. Carbonic acid hydro-lyase (EC 4.2.1.1), encoded by alg:AQULUS_11450 or bdo:EL88_21155.

Biosynthesis of ansamycins
- Aminofructose 6-phosphate + ribose-5-phosphate <-> Iminoerythrose 4-phosphate + Sedoheptulose7-phosphate in the cytosol. 1-deoxy-1-imino-D-erythrose 4-phosphate synthase (EC 2.2.1.1), encoded by bdo:EL88_04645.

Metabolism of xenobiotics by cytochrome P450
- Chloral hydrate + NADH + H+ <-> Trichloroethanol + H2O + NAD in the cytosol. Trichloroethanol:NAD+ oxidoreductase (EC 1.1.1.1), encoded by bvu:BVU_0760 or bfr:BF1290.

Naphthalene degradation
- (2-Naphthyl)methanol + NAD <-> 2-Naphthaldehyde + NADH + H+ in the cytosol. Alcohol:Nad+ Oxidoreductase (EC 1.1.1.1), encoded by bvu:BVU_0760 or bfr:BF1290.
- 1-Naphthalenemethanol + NAD <-> 1-Naphthaldehyde + NADH + H+ in the cytosol. 1-Hydroxymethylnaphthalene:Nad+ Oxidoreductase (EC 1.1.1.1), encoded by bvu:BVU_0760 or bfr:BF1290.

Polycyclic aromatic hydrocarbon degradation
- Phthalate-4,5-cis-dihydrodiol + NAD -> 4,5-Dihydroxyphthalate + NADH + H+ in the cytosol. Cis-4,5-Dihydroxycyclohexa-1(6),2-Diene-1,2-Dicarboxylate:Nad+ Oxidoreductase (EC 1.3.1.64), encoded by sphj:BSL82_13975.

Biosynthesis of type II polyketide backbone
- 3,5,7,9,11,13,15-Heptaoxo-hexadecanoyl-[acp] <-> 7,9,12-Octaketide intermediate 1 in the cytosol. R09259, encoded by svi:Svir_33710.

Arachidonic acid metabolism
- 15(S)-HPETE + 2 GSH -> 15(S)-HETE + H2O + Oxidized glutathione in the cytosol. Glutathione: 15-HPETE oxidoreductase (EC 1.11.1.9), encoded by salh:HMF8227_01363.
- 5(S)-HPETE + 2 GSH -> 5-HETE + H2O + Oxidized glutathione in the cytosol. Glutathione: 5-HPETE oxidoreductase (EC 1.11.1.9), encoded by salh:HMF8227_01363.

L-methionine biosynthesis IV (archaea)
- 2 Reduced-ferredoxins + 3 H+ + H2S + L-Aspartate4-semialdehyde <-> 2 Oxidized-ferredoxins + H2O + Homocysteine in the cytosol. rxn41427_c (EC 2.8.1.m), no gene assigned.

L-lysine biosynthesis I
- Pyruvate + L-Aspartate4-semialdehyde -> Dihydrodipicolinate + 2 H2O + H+ in the cytosol. L-Aspartate-4-Semialdehyde Hydro-Lyase (Adding Pyruvate And Cyclizing) (EC 4.2.1.52), no gene assigned.

superpathway of fatty acid biosynthesis initiation (E. coli)
- Malonyl-acyl-carrierprotein- <-> CO2 + Acetyl-ACP in the cytosol. MALONYL-ACPDECARBOX-RXN (EC 2.3.1.-, 2.3.1.41, 4.1.1.-), no gene assigned.

iron reduction and absorption
- 2 Fe2+ [extracellular] <-> 2 Fe2+ [cytosol]. RXN-9458.ce, no gene assigned.

assimilatory sulfate reduction II
- 3 H2O + H2S + 6 Oxidized-ferredoxins <-> 6 H+ + Sulfite + 6 Reduced-ferredoxins in the cytosol. SULFITE-REDUCTASE-FERREDOXIN-RXN (EC 1.8.7.1), no gene assigned.

1,3-propanediol biosynthesis (engineered)
- D-Glucose [extracellular] + H+ [extracellular] <-> D-Glucose [cytosol] + H+ [cytosol]. D-glucose transport in via proton symport, no gene assigned.